desmosterolosis pathway
Mus musculus, Rat Genome Database Pathway Ontology annotations

A rare autosomal recessive disorder likely resulting from alteration in cholesterol metabolism. Desmosterol, a precursor of cholesterol, is present in elevated amounts.

Identifier: PW:0002106
Synonyms: desmosterolosis disease pathway
Parent terms: is a inborn error of lipid metabolism pathway
Evidence codes: ISO sequence orthology

Genes annotated directly: ISO from SMPDB (22):
Pmvk, Sqle, Ggps1, Mvd, Cyp51, Mvk, Hsd17b7, Fdft1, Soat1, Hmgcr, Lipa, Nsdhl, Sc5d, Fdps, Tm7sf2, Ebp, Msmo1, Idi1, Acat2, Hmgcs1, Lss, Dhcr24
